L-isoleucine biosynthesis in Rhodococcoides kyotonense

Class: Amino-acid biosynthesis. Proteins placed by automatic annotation (unreviewed entries).

Sub-pathway: 2-oxobutanoate from L-threonine
Step 1 of 1: threonine ammonia-lyase (EC 4.3.1.19). Genes: ilvA (A3K89_01150, A0A177YR03), SAMN05421642_111113 (A0A239KW53)
  L-threonine = 2-oxobutanoate + NH4(+) [RHEA:22108]

Sub-pathway: L-isoleucine from 2-oxobutanoate
Step 1 of 4: acetolactate synthase (EC 2.2.1.6). Genes: A3K89_07780 (A0A177YB45), A3K89_07775 (A0A177YBD7), A3K89_07490 (A0A177YBN0), SAMN05421642_101530 (A0A239DF45), SAMN05421642_101529 (A0A239DFN5), SAMN05421642_12276 (A0A239MVB4)
  2 pyruvate + H(+) = (2S)-2-acetolactate + CO2 [RHEA:25249]
Step 2 of 4: ketol-acid reductoisomerase (NADP(+)) (EC 1.1.1.86); ketol-acid reductoisomerase [NAD(P)(+)] (EC 1.1.1.383). Genes: ilvC (A3K89_07785, A0A177YAY0), ilvC (SAMN05421642_101528, A0A239DGC5)
  (2R)-2,3-dihydroxy-3-methylbutanoate + NADP(+) = (2S)-2-acetolactate + NADPH + H(+) [RHEA:22068]
  (2R,3R)-2,3-dihydroxy-3-methylpentanoate + NADP(+) = (S)-2-ethyl-2-hydroxy-3-oxobutanoate + NADPH + H(+) [RHEA:13493]
Step 3 of 4: dihydroxy-acid dehydratase (EC 4.2.1.9). Genes: SAMN05421642_1431 (A0A239NGH6)
  (2R)-2,3-dihydroxy-3-methylbutanoate = 3-methyl-2-oxobutanoate + H2O [RHEA:24809]
Step 3 of 4: dihydroxy-acid dehydratase (EC 4.2.1.9). Genes: ilvD (A3K89_23370, A0A177YDG5), ilvD (SAMN05421642_101532, A0A239DEX7)
  (2R)-2,3-dihydroxy-3-methylbutanoate = 3-methyl-2-oxobutanoate + H2O [RHEA:24809]
  (2R,3R)-2,3-dihydroxy-3-methylpentanoate = (S)-3-methyl-2-oxopentanoate + H2O [RHEA:27694]
Step 3 of 4: dihydroxy-acid dehydratase (EC 4.2.1.9). Genes: ilvD (A3K89_07765, A0A177YBU8)
  (2R,3R)-2,3-dihydroxy-3-methylpentanoate = (S)-3-methyl-2-oxopentanoate + H2O [RHEA:27694]
  (2R)-2,3-dihydroxy-3-methylbutanoate = 3-methyl-2-oxobutanoate + H2O [RHEA:24809]
Step 4 of 4: branched-chain-amino-acid transaminase (EC 2.6.1.42). Genes: SAMN05421642_111196 (A0A239KYA5)
  L-leucine + 2-oxoglutarate = 4-methyl-2-oxopentanoate + L-glutamate [RHEA:18321]
  L-isoleucine + 2-oxoglutarate = (S)-3-methyl-2-oxopentanoate + L-glutamate [RHEA:24801]
  L-valine + 2-oxoglutarate = 3-methyl-2-oxobutanoate + L-glutamate [RHEA:24813]
Step 4 of 4: branched-chain-amino-acid transaminase (EC 2.6.1.42). Genes: A3K89_00750 (A0A177YP57)
  L-isoleucine + 2-oxoglutarate = (S)-3-methyl-2-oxopentanoate + L-glutamate [RHEA:24801]
  L-leucine + 2-oxoglutarate = 4-methyl-2-oxopentanoate + L-glutamate [RHEA:18321]
  L-valine + 2-oxoglutarate = 3-methyl-2-oxobutanoate + L-glutamate [RHEA:24813]

Not placed at a step:
Other members. Genes: A3K89_17260 (A0A177YKY8)
